Acetoin degradation in Mangrovactinospora gilvigrisea

Class: Ketone degradation. Proteins placed by automatic annotation (unreviewed entries).

Other members. Genes: BIV57_11580 (A0A1J7BF66)
